Viral life cycle - HIV-1 - Natronomonas salina
KEGG pathway nsal03250
Organism: Natronomonas salina (Prokaryotes > Archaea > Methanobacteriota > Natronomonas)
Derived from the reference map by orthology, which does not show that the pathway is active here.
Class: Genetic Information Processing > Information processing in viruses

Genes
HWV07_17575: peptidylprolyl isomerase [K03767; EC 5.2.1.8]
HWV07_16760: DNA-directed RNA polymerase, subunit E'' [K15171]
HWV07_06265: transcription elongation factor Spt5 [K15172]
